EMBL GEMs Deinococcus murrayi DSM 11303: Murein Recycling
Organism: Deinococcus murrayi DSM 11303
7 reactions and 3 genes.
The model file names no subsystems; reactions are grouped by the subsystem or pathway that their identifiers have in BiGG, VMH, KEGG or MetaCyc, so a group may be only a fragment of its pathway.

1. Murein lytic transglycosylase (murein4p3p) (periplasm)
   Two linked disacharide tetrapeptide and tripeptide murein units (uncrosslinked, middle of chain) → N-Acetyl-D-glucosamine(anhydrous)N-Acetylmuramyl-tripeptide + N-Acetyl-D-glucosamine(anhydrous)N-Acetylmuramyl-tetrapeptide  (periplasm)

2. N-Acetyl-D-glucosamine(anhydrous)N-Acetylmuramyl-tripeptide amidase (periplasm)
   N-Acetyl-D-glucosamine(anhydrous)N-Acetylmuramyl-tripeptide + H2O → L-alanine-D-glutamate-meso-2,6-diaminoheptanedioate + N-Acetyl-D-glucosamine(anhydrous)N-Acetylmuramic acid  (periplasm)
   Genes: WP_051363547.1

3. Tripeptide (LalaDgluMdap) transport via ABC system (periplasm)
   ATP [cytosol] + H2O [cytosol] + L-alanine-D-glutamate-meso-2,6-diaminoheptanedioate [periplasm] → L-alanine-D-glutamate-meso-2,6-diaminoheptanedioate [cytosol] + ADP [cytosol] + H+ [cytosol] + Phosphate [cytosol]

4. L-alanyl-gamma-D-glutamyl-meso-diaminopimelate hydrolase
   L-alanine-D-glutamate-meso-2,6-diaminoheptanedioate + H2O → Meso-2,6-Diaminoheptanedioate + L-alanine-D-glutamate  (cytosol)

5. L-alanyl-gamma-glutamate epimerase, EC 5.1.1.20
   L-alanine-D-glutamate ⇌ L-alanine-L-glutamate  (cytosol)
   Genes: WP_027460529.1

6. L-alanyl-gamma-L-glutamate peptidase, EC 3.4.13.18
   L-alanine-L-glutamate + H2O → L-Alanine + L-Glutamate  (cytosol)
   Genes: WP_027459926.1

7. N-Acetyl-D-glucosamine(anhydrous)N-Acetylmuramyl-tetrapeptide L,D-carboxypeptidase (periplasmic)
   N-Acetyl-D-glucosamine(anhydrous)N-Acetylmuramyl-tetrapeptide + H2O → D-Alanine + N-Acetyl-D-glucosamine(anhydrous)N-Acetylmuramyl-tripeptide  (periplasm)

Genes: WP_051363547.1, WP_027460529.1, WP_027459926.1